Organism: Xanthomonas pisi. Proteins placed by automatic annotation (unreviewed entries).

Sub-pathway: AMP from ADP
Step 1 of 1: adenylate kinase (EC 2.7.4.3). Genes: adk (XpiCFBP4643_20480, A0A2S7CVU2)
  AMP + ATP = 2 ADP [RHEA:12973]

Sub-pathway: AMP from adenine
Step 1 of 1: adenine phosphoribosyltransferase (EC 2.4.2.7). Genes: apt (XpiCFBP4643_14255, A0A2S7D1T6)
  AMP + diphosphate = 5-phospho-alpha-D-ribose 1-diphosphate + adenine [RHEA:16609]

Pathway: AMP biosynthesis via salvage pathway (purine metabolism) in Xanthomonas pisi.
